GDP-L-fucose biosynthesis via de novo pathway in Poecile atricapillus

Class: Nucleotide-sugar biosynthesis. Proteins placed by automatic annotation (unreviewed entries).

Sub-pathway: GDP-L-fucose from GDP-alpha-D-mannose
Step 1 of 2: GDP-mannose 4,6-dehydratase (EC 4.2.1.47). Genes: Gmds (POEATR_R05685, A0A7K7QWF7)
  GDP-alpha-D-mannose = GDP-4-dehydro-alpha-D-rhamnose + H2O [RHEA:23820]
Step 2 of 2: GDP-L-fucose synthase (EC 1.1.1.271). Genes: Tsta3 (POEATR_R01681, A0A7K7R151)
  GDP-beta-L-fucose + NADP(+) = GDP-4-dehydro-alpha-D-rhamnose + NADPH + H(+) [RHEA:18885]
